Biotin biosynthesis in Neochlamydia S13

Genome GCF_000648235.2 (Chlamydiota); 3 of 8 orthologous groups present.

- UbiE, Ubiquinone/menaquinone biosynthesis C-methylase UbiE/MenG (COG2226): TY21_RS03870 (WP_042242862.1, 260 aa), TY21_RS04100 (WP_042239077.1, 241 aa), TY21_RS09470 (WP_052354369.1, 246 aa)
- BioF, 7-keto-8-aminopelargonate synthetase (COG0156; EC 2.3.1.47): TY21_RS04515 (WP_042244239.1, 395 aa)
  6-carboxyhexanoyl-[ACP] + L-alanine + H(+) = (8S)-8-amino-7-oxononanoate + holo-[ACP] + CO2
- BirA2, Biotin-protein ligase (COG0340; EC 6.3.4.15): TY21_RS05925 (WP_042236518.1, 240 aa)
  biotin + L-lysyl-[protein] + ATP = N(6)-biotinyl-L-lysyl-[protein] + AMP + diphosphate + H(+)
Not found in this genome: CypX (COG2124), BioW (COG1424), BioA (COG0161), BioD (COG0132), BioB (COG0502)
